Fructose and mannose metabolism - Gracilinema caldarium
KEGG pathway scd00051
Organism: Gracilinema caldarium (Prokaryotes > Bacteria > Spirochaetota > Gracilinema)
Derived from the reference map by orthology, which does not show that the pathway is active here.
Class: Metabolism > Carbohydrate metabolism

[GDP-Man biosynthesis, Man => GDP-Man (module M01015, partly present)]
1) D-Mannose => D-Mannose 6-phosphate. ATP + D-Mannose <=> ADP + D-Mannose 6-phosphate (R01326, EC 2.7.1.1). Catalysed by hexokinase: Spica_0992.
2) D-Mannose 6-phosphate <=> D-Mannose 1-phosphate. Reaction R01818. No gene is listed for this step.
3) D-Mannose 1-phosphate => GDP-mannose. GTP + D-Mannose 1-phosphate <=> Diphosphate + GDP-mannose (R00885, EC 2.7.7.13). Catalysed by mannose-1-phosphate guanylyltransferase: Spica_2366.

[Further reactions]
- D-Fructose 6-phosphate <=> D-Mannose 6-phosphate. D-Mannose 6-phosphate <=> D-Fructose 6-phosphate (R00772, EC 5.3.1.8). Catalysed by mannose-6-phosphate isomerase: Spica_1702.
- D-Fructose => D-Fructose 6-phosphate. ATP + D-Fructose <=> ADP + D-Fructose 6-phosphate (R00760, EC 2.7.1.1, 2.7.1.4). Catalysed by hexokinase: Spica_0992; fructokinase: Spica_2257.
- D-Fructose 6-phosphate => D-Fructose 1,6-bisphosphate. ATP + D-Fructose 6-phosphate <=> ADP + D-Fructose 1,6-bisphosphate (R00756, EC 2.7.1.11). Catalysed by 6-phosphofructokinase 1: Spica_0182; ATP-dependent phosphofructokinase / diphosphate-dependent phosphofructokinase: Spica_2066.
- D-Fructose 6-phosphate <=> D-Fructose 1,6-bisphosphate. Diphosphate + D-Fructose 6-phosphate <=> Orthophosphate + D-Fructose 1,6-bisphosphate (R00764, EC 2.7.1.90). Catalysed by diphosphate-dependent phosphofructokinase: Spica_0660; ATP-dependent phosphofructokinase / diphosphate-dependent phosphofructokinase: Spica_2066.
- D-Fructose 1,6-bisphosphate <=> D-Glyceraldehyde 3-phosphate. D-Fructose 1,6-bisphosphate <=> Glycerone phosphate + D-Glyceraldehyde 3-phosphate (R01068, EC 4.1.2.13). Catalysed by fructose-bisphosphate aldolase, class II: Spica_1695.
- D-Glyceraldehyde 3-phosphate <=> Glycerone phosphate (R01015, EC 5.3.1.1). Catalysed by triosephosphate isomerase (TIM): Spica_1825.
- D-Fructose 1-phosphate <=> Glycerone phosphate + D-Glyceraldehyde (R02568, EC 4.1.2.13). Catalysed by fructose-bisphosphate aldolase, class II: Spica_1695.
- D-Fructose 1-phosphate => D-Fructose 1,6-bisphosphate. ATP + D-Fructose 1-phosphate <=> ADP + D-Fructose 1,6-bisphosphate (R13203, EC 2.7.1.56). Catalysed by 1-phosphofructokinase: Spica_2248.
- D-Fructose => D-Fructose 1-phosphate. Protein N(pi)-phospho-L-histidine + D-Fructose <=> Protein histidine + D-Fructose 1-phosphate (R03232, EC 2.7.1.202). Catalysed by fructose PTS system EIIBC or EIIC component: Spica_2569.
- D-Sorbitol <=> D-Fructose. D-Sorbitol + NAD+ <=> D-Fructose + NADH + H+ (R00875, EC 1.1.1.14). Catalysed by L-iditol 2-dehydrogenase: Spica_2850.
- alpha-D-Glucose <=> D-Fructose (R00878, EC 5.3.1.5). Catalysed by xylose isomerase: Spica_2745.
- Sorbitol 6-phosphate <=> D-Fructose 6-phosphate. Sorbitol 6-phosphate + NAD+ <=> D-Fructose 6-phosphate + NADH + H+ (R07133, EC 1.1.1.140). Catalysed by sorbitol-6-phosphate 2-dehydrogenase: Spica_1986.
- L-Fucose <=> L-Fuculose (R03163, EC 5.3.1.25, 5.3.1.3). Catalysed by L-fucose/D-arabinose isomerase: Spica_2242.
- L-Fuculose => L-Fuculose 1-phosphate. ATP + L-Fuculose <=> ADP + L-Fuculose 1-phosphate (R03241, EC 2.7.1.51). Catalysed by L-fuculokinase: Spica_1987.
- D-Allose 6-phosphate <=> D-Allulose 6-phosphate (R09030, EC 5.3.1.6). Catalysed by ribose 5-phosphate isomerase B: Spica_2089.
- alpha-L-Fucopyranose <=> beta-L-Fucopyranose (R10764, EC 5.1.3.29). Catalysed by L-fucose mutarotase: Spica_2245.
- D-Mannitol 1-phosphate <=> D-Fructose 6-phosphate. D-Mannitol 1-phosphate + NAD+ <=> D-Fructose 6-phosphate + NADH + H+ (R00758, EC 1.1.1.17). Catalysed by mannitol-1-phosphate 5-dehydrogenase: Spica_0129.
- Mannitol => D-Mannitol 1-phosphate. Protein N(pi)-phospho-L-histidine + Mannitol <=> Protein histidine + D-Mannitol 1-phosphate (R02704, EC 2.7.1.197). Catalysed by mannitol PTS system EIIA component: Spica_2251; mannitol PTS system EIICBA or EIICB component: Spica_2253.
